Glycine biosynthesis in Microbacterium enclense

Class: Amino-acid biosynthesis. Proteins placed by automatic annotation (unreviewed entries).

Sub-pathway: glycine from L-serine
Step 1 of 1: glycine hydroxymethyltransferase (EC 2.1.2.1). Genes: glyA (SAMN05216418_0844, A0A1G6GZA1), glyA (SAMN05216418_2497, A0A1G6MFS0)
  (6R)-5,10-methylene-5,6,7,8-tetrahydrofolate + glycine + H2O = (6S)-5,6,7,8-tetrahydrofolate + L-serine [RHEA:15481]
